# Scf00011.g1784 targets

Organism: Utricularia gibba
Source: PlantRegMap
Method: promoter scan with the factor's binding motif, no further support

Genes with the motif in their promoter (356):
Scf01884.g25451, Scf00069.g6753, Scf00116.g9241, Scf00375.g16510, Scf00749.g21400, Scf00011.g1770, Scf00267.g14217, Scf00981.g23099, Scf00051.g5515, ctg10665.g26659, Scf00981.g23100, Scf00010.g1590, Scf00372.g16469, Scf00148.g10550, Scf00087.g7747, Scf01352.g24596, Scf00009.g1498, Scf00043.g4931, Scf00769.g21595, Scf00555.g19407, Scf00024.g3193, Scf00665.g20618, Scf00527.g19037, Scf00016.g2392, Scf00043.g4877,
Scf00210.g12659, Scf00003.g742, Scf00107.g8807, Scf00178.g11608, Scf01458.g24853, Scf01458.g24851, Scf00273.g14351, Scf00021.g2930, Scf00021.g2918, ctg09981.g26588, Scf00001.g88, Scf00010.g1608, Scf00190.g11983, Scf00630.g20254, Scf00953.g22929, Scf00451.g17899, Scf00093.g8118, ctg17226.g27179, Scf00330.g15612, Scf01431.g24796, Scf00331.g15634, Scf00034.g4170, Scf00415.g17268, Scf01414.g24756, Scf00520.g18958,
Scf00057.g6004, Scf00003.g663, Scf00040.g4653, Scf00039.g4561, Scf00058.g6030, Scf00422.g17397, Scf00523.g18998, Scf00549.g19341, ctg17003.g27162, ctg15478.g27077, Scf00008.g1426, ctg10868.g26686, Scf00006.g1144, Scf00568.g19561, ctg11214.g26713, Scf00452.g17914, Scf00113.g9124, Scf00888.g22503, Scf00061.g6222, Scf00543.g19267, Scf00023.g3089, Scf00340.g15835, Scf00139.g10231, ctg43645.g28161, Scf01118.g23795,
ctg58266.g28429, Scf00035.g4255, Scf00001.g246, Scf02104.g25650, Scf00069.g6755, Scf00888.g22502, Scf00148.g10549, Scf00031.g3930, Scf00906.g22632, Scf00015.g2203, Scf00017.g2448, Scf00509.g18796, Scf00110.g8936, Scf00083.g7547, ctg12188.g26812, Scf00174.g11515, Scf00353.g16104, Scf00103.g8637, Scf00009.g1575, ctg19879.g27363, ctg31598.g27818, Scf00078.g7262, Scf00246.g13697, Scf00044.g4981, Scf00180.g11705,
Scf00034.g4154, Scf01352.g24597, Scf00077.g7142, Scf00010.g1625, Scf00532.g19094, Scf00581.g19733, Scf01783.g25344, Scf00488.g18504, Scf00193.g12089, Scf00488.g18503, Scf00019.g2710, Scf00076.g7113, Scf00817.g22002, Scf00449.g17879, Scf00694.g20877, Scf01312.g24479, Scf02260.g25742, Scf00483.g18395, Scf00228.g13205, ctg18646.g27284, Scf00197.g12240, ctg13138.g26899, Scf00021.g2973, Scf00021.g2911, Scf00090.g7933,
Scf00229.g13247, Scf00076.g7119, Scf00023.g3119, Scf01405.g24732, Scf00164.g11216, Scf00216.g12878, Scf01016.g23269, Scf00080.g7356, Scf00101.g8520, Scf00077.g7172, Scf00013.g2047, Scf00041.g4705, ctg09882.g26565, Scf00653.g20494, Scf00454.g17952, Scf00078.g7261, Scf00202.g12401, Scf00009.g1556, Scf00013.g2038, Scf00377.g16571, Scf00011.g1717, Scf02454.g25855, Scf01027.g23341, Scf00155.g10811, Scf01707.g25263,
Scf00009.g1549, Scf00117.g9319, Scf00055.g5834, Scf00021.g2948, Scf00145.g10449, Scf00013.g2039, Scf00229.g13249, ctg23260.g27509, Scf00257.g13967, Scf00606.g20018, Scf00364.g16333, Scf00276.g14411, Scf00023.g3125, Scf00026.g3341, Scf00303.g15075, Scf00069.g6769, Scf00010.g1607, Scf00412.g17225, Scf00265.g14148, Scf00887.g22496, Scf00004.g793, Scf00897.g22572, Scf01409.g24740, Scf00429.g17516, Scf01528.g25005,
Scf00015.g2258, Scf00227.g13169, Scf00341.g15856, Scf00080.g7323, Scf00129.g9852, Scf00006.g1136, Scf01700.g25247, Scf00002.g494, Scf00003.g664, Scf00133.g10050, Scf00008.g1399, Scf00456.g17994, Scf00086.g7692, Scf00081.g7401, Scf00027.g3484, Scf00005.g956, Scf01482.g24905, Scf00082.g7513, Scf00246.g13696, Scf01183.g24073, Scf01118.g23796, Scf00086.g7693, Scf00700.g20940, Scf00098.g8387, Scf00741.g21327,
Scf00109.g8886, Scf00079.g7266, Scf00095.g8214, Scf00008.g1369, Scf00029.g3733, Scf00297.g14956, Scf00009.g1487, Scf02233.g25727, Scf00019.g2749, Scf00314.g15286, Scf00817.g22001, ctg19923.g27366, Scf00044.g5009, Scf00110.g8976, Scf00261.g14057, Scf00107.g8825, Scf00142.g10349, Scf00537.g19175, Scf00212.g12732, Scf00035.g4243, Scf00606.g20019, Scf00769.g21594, Scf00368.g16407, ctg09952.g26577, Scf00127.g9758,
Scf00012.g1894, Scf00006.g1097, Scf00023.g3098, Scf00055.g5831, Scf00045.g5096, Scf00273.g14352, Scf00076.g7114, Scf00802.g21892, Scf00024.g3194, Scf00056.g5918, Scf00107.g8804, Scf00076.g7120, Scf00157.g10929, Scf00161.g11109, Scf00092.g8025, Scf00238.g13522, Scf00076.g7116, ctg15478.g27076, Scf00153.g10759, Scf00038.g4499, Scf00312.g15234, Scf00041.g4771, Scf00212.g12722, Scf00381.g16656, Scf00024.g3187,
Scf00002.g517, Scf00528.g19047, Scf00062.g6329, Scf00035.g4244, Scf00007.g1274, Scf00361.g16282, Scf00079.g7307, Scf00009.g1497, Scf00300.g15012, Scf00068.g6653, Scf00012.g1841, Scf00786.g21750, Scf00506.g18760, Scf01994.g25555, Scf00073.g6941, Scf00011.g1810, Scf00489.g18528, Scf00128.g9820, Scf00041.g4753, Scf00196.g12187, Scf00010.g1624, Scf00168.g11343, Scf00078.g7204, Scf00056.g5919, Scf00762.g21518,
Scf00123.g9614, Scf02369.g25811, Scf00001.g87, Scf01889.g25457, Scf00139.g10233, Scf00339.g15804, Scf00010.g1605, Scf00038.g4484, Scf00123.g9613, Scf01677.g25222, Scf00118.g9383, Scf00310.g15217, ctg21336.g27430, Scf00160.g11041, Scf00032.g3994, Scf00047.g5277, ctg12188.g26811, Scf01329.g24533, Scf00296.g14913, Scf03314.g26191, Scf00230.g13284, Scf00660.g20561, Scf00032.g3993, Scf00041.g4704, Scf01221.g24213,
Scf00021.g2931, Scf00111.g9029, Scf00246.g13690, Scf00117.g9320, Scf01183.g24072, Scf00246.g13698, Scf00921.g22740, Scf00091.g7962, Scf00195.g12166, Scf00012.g1855, Scf00227.g13170, Scf00044.g4970, Scf01054.g23484, ctg29859.g27770, Scf00984.g23116, Scf00280.g14543, Scf00004.g836, Scf00001.g302, Scf00532.g19098, Scf00241.g13558, Scf00005.g950, Scf01375.g24650, Scf00051.g5562, Scf00279.g14496, Scf00458.g18033,
Scf01232.g24249, Scf01362.g24617, Scf00444.g17788, Scf00969.g23029, Scf01458.g24852, Scf00906.g22631, Scf03447.g26220, Scf00089.g7877, ctg19709.g27347, Scf00687.g20795, Scf00107.g8806, Scf00020.g2828, Scf00021.g2944, Scf00004.g902, Scf00231.g13314, Scf00189.g11954, Scf00360.g16238, Scf00029.g3690, Scf00155.g10813, Scf00280.g14542, Scf00186.g11860, Scf00085.g7659, Scf00036.g4354, Scf00218.g12931, Scf00314.g15284,
Scf00001.g18, ctg41052.g28108, Scf00257.g13968, Scf00063.g6371, Scf01525.g25000, ctg14915.g27041
